Clusters of the STRING functional association network
Organism: Zea mays

Mixed, incl. Domain Homologous to E6-AP Carboxyl Terminus with, and Putative zinc finger in N-recognin (UBR box): Umc2077, A0A1D6LGG4, A0A1D6LGG7, A0A1D6LQF9, A0A1D6MFD6, Cl44074_1, B4FLK1_MAIZE, Cdpk*-D84508, B4G0Z1_MAIZE, B6TDL6_MAIZE, K7TFK8_MAIZE
Mixed, incl. Putative zinc finger in N-recognin (UBR box), and HUWE1/REV1, ubiquitin-binding motif: Umc2077, A0A1D6LGG4, A0A1D6LGG7, A0A1D6LQF9, B4G0Z1_MAIZE, K7TFK8_MAIZE
Mixed, incl. Zinc finger binding to DNA consensus sequence [AT]GATA[AG], and Zinc finger, Dof-type: ABI34, DOF37, A0A1D6EH82, LOC103637652, bHLH161, GATA28, K7TYD9_MAIZE, DOF45, K7VQ40_MAIZE, K7WGI1_MAIZE
Zinc finger binding to DNA consensus sequence [AT]GATA[AG], and YTH domain: ABI34, DOF37, A0A1D6EH82, LOC103637652, GATA28
Mixed, incl. AKT phosphorylates targets in the cytosol, and Positive regulation of hydrogen peroxide metabolic process: A0A096RG04, A0A1D6DW81, A0A1D6EL35, A0A1D6F3T7, A0A1D6FZE3, LOC103628665, A0A1D6HPV8, A0A1D6HYU2, A0A1D6J063, A0A1D6J5L3, A0A1D6JAU4, A0A1D6JMT5, A0A1D6KAA8, RHB1A, A0A1D6KLI1, A0A1D6KUE5, A0A1D6LFA1, A0A1D6MKZ7, A0A1D6NGL4, A0A1D6NMD6, A0A1D6P0F4, LOC103639418, A0A1D6Q2X5, A0A1X7YIK0, B4FH23_MAIZE, B4FIF6_MAIZE, Pco073788, K7TLE3_MAIZE, EREB125, K7V294_MAIZE
AKT phosphorylates targets in the cytosol, and Positive regulation of hydrogen peroxide metabolic process: A0A096RG04, A0A1D6DW81, A0A1D6EL35, A0A1D6F3T7, A0A1D6FZE3, A0A1D6HPV8, A0A1D6J063, A0A1D6J5L3, A0A1D6JAU4, A0A1D6JMT5, RHB1A, A0A1D6KUE5, A0A1D6LFA1, A0A1D6NMD6, LOC103639418, A0A1X7YIK0, B4FIF6_MAIZE, Pco073788, K7V294_MAIZE
AKT phosphorylates targets in the cytosol, and Probable calcium-binding protein CML48/49/50: A0A096RG04, A0A1D6EL35, A0A1D6HPV8, A0A1D6J5L3, A0A1D6JMT5, A0A1D6LFA1, LOC103639418, A0A1X7YIK0, Pco073788, K7V294_MAIZE
Mixed, incl. Probable calcium-binding protein CML48/49/50, and Calcium-dependent cysteine-type endopeptidase activity: A0A096RG04, A0A1D6JMT5, LOC103639418, Pco073788, K7V294_MAIZE
Positive regulation of hydrogen peroxide metabolic process, and BRCA1-associated protein 2: A0A1D6DW81, A0A1D6J063, A0A1D6JAU4, RHB1A, B4FIF6_MAIZE
Mixed, incl. Cellulose synthase, and Transcription factor bHLH95-like, basic helix-loop-helix domain: A0A1D6HYU2, A0A1D6NGL4, A0A1D6P0F4, B4FH23_MAIZE, K7TLE3_MAIZE, EREB125
ABC transporter type 1, transmembrane domain superfamily, and E3 ubiquitin-protein ligase RNF5/RNF185-like: LOC100283782, A0A1D6E0T1, LOC103646012, A0A1D6E9S4, LOC103646496, LOC103648828, A0A1D6EHV6, A0A1D6FF20, A0A1D6FYB8, A0A1D6FZT2, AY110835, A0A1D6H6U6, A0A1D6HF27, A0A1D6HVR8, A0A1D6I5I8, A0A1D6IJ12, LOC100381832, A0A1D6JBW9, A0A1D6JS47, A0A1D6JYG8, A0A1D6K1V1, A0A1D6K5S9, A0A1D6LCF3, LOC100501607, A0A1D6M0A9, A0A1D6M514, A0A1D6MRC0, A0A1D6MRY8, A0A1D6MZY8, A0A1D6N105, A0A1D6N247, A0A1D6NRH1, A0A1D6P1I8, Mrpa1, A0A1D6P4D5, Cl8823_1(121), A0A1D6PJA4, LOC100274125, LOC103653035, A0A1D6PW78, A0A1D6Q2V7, A0A1D6Q6F6, A0A1D6QGM6, A0A1D6QP54, B4F8N5_MAIZE, B4F9X1_MAIZE, B4FHW7_MAIZE, B4FM66_MAIZE, C0P654_MAIZE, C0PHB2_MAIZE, C0PNM1_MAIZE, C4J8T3_MAIZE, Pco133003, K7TVX6_MAIZE, Pco084581a, K7VCA6_MAIZE, K7VMZ7_MAIZE, Cl27617_1b, Cl21045_1
ABC transporter type 1, transmembrane domain superfamily, and E3 ubiquitin-protein ligase RNF5/RNF185-like: LOC100283782, A0A1D6E0T1, LOC103646012, A0A1D6E9S4, LOC103646496, LOC103648828, A0A1D6EHV6, A0A1D6FF20, A0A1D6FYB8, A0A1D6FZT2, AY110835, A0A1D6H6U6, A0A1D6HF27, A0A1D6HVR8, A0A1D6I5I8, LOC100381832, A0A1D6JS47, A0A1D6JYG8, A0A1D6K1V1, A0A1D6K5S9, A0A1D6LCF3, A0A1D6M0A9, A0A1D6M514, A0A1D6MRC0, A0A1D6MRY8, A0A1D6MZY8, A0A1D6N105, A0A1D6N247, A0A1D6NRH1, A0A1D6P1I8, Mrpa1, A0A1D6P4D5, Cl8823_1(121), A0A1D6PJA4, LOC100274125, LOC103653035, A0A1D6Q2V7, A0A1D6QP54, B4F8N5_MAIZE, B4F9X1_MAIZE, B4FHW7_MAIZE, B4FM66_MAIZE, C0P654_MAIZE, C0PHB2_MAIZE, C0PNM1_MAIZE, C4J8T3_MAIZE, Pco133003, K7TVX6_MAIZE, Pco084581a, K7VCA6_MAIZE, K7VMZ7_MAIZE, Cl27617_1b, Cl21045_1
ABC transporter type 1, transmembrane domain superfamily, and E3 ubiquitin-protein ligase RNF5/RNF185-like: LOC100283782, LOC103646012, A0A1D6E9S4, LOC103646496, LOC103648828, A0A1D6EHV6, A0A1D6FF20, A0A1D6FZT2, AY110835, A0A1D6H6U6, A0A1D6HF27, A0A1D6HVR8, A0A1D6I5I8, LOC100381832, A0A1D6JS47, A0A1D6JYG8, A0A1D6K1V1, A0A1D6K5S9, A0A1D6M514, A0A1D6MRC0, A0A1D6MRY8, A0A1D6MZY8, A0A1D6N105, A0A1D6N247, A0A1D6NRH1, A0A1D6P1I8, A0A1D6P4D5, LOC100274125, LOC103653035, A0A1D6Q2V7, A0A1D6QP54, B4F8N5_MAIZE, B4F9X1_MAIZE, B4FHW7_MAIZE, B4FM66_MAIZE, C0P654_MAIZE, C0PHB2_MAIZE, C4J8T3_MAIZE, Pco133003, K7TVX6_MAIZE, Pco084581a, K7VMZ7_MAIZE, Cl27617_1b, Cl21045_1
Type 1 protein exporter, and E3 ubiquitin-protein ligase RNF5/RNF185-like: LOC100283782, LOC103646012, A0A1D6E9S4, LOC103646496, A0A1D6EHV6, A0A1D6FF20, A0A1D6FZT2, AY110835, A0A1D6HF27, A0A1D6HVR8, A0A1D6I5I8, A0A1D6JS47, A0A1D6JYG8, A0A1D6K1V1, A0A1D6K5S9, A0A1D6M514, A0A1D6MRC0, A0A1D6MRY8, A0A1D6MZY8, A0A1D6N105, A0A1D6NRH1, A0A1D6P1I8, A0A1D6P4D5, LOC100274125, A0A1D6Q2V7, A0A1D6QP54, B4F8N5_MAIZE, B4F9X1_MAIZE, B4FHW7_MAIZE, B4FM66_MAIZE, C0P654_MAIZE, C0PHB2_MAIZE, C4J8T3_MAIZE, Pco133003, K7TVX6_MAIZE, Pco084581a, Cl27617_1b, Cl21045_1
Type 1 protein exporter, and ABC-type xenobiotic transporter activity: LOC103646012, A0A1D6E9S4, LOC103646496, A0A1D6EHV6, A0A1D6FF20, A0A1D6FZT2, A0A1D6I5I8, A0A1D6K1V1, A0A1D6M514, A0A1D6N105, A0A1D6NRH1, A0A1D6P1I8, A0A1D6P4D5, LOC100274125, A0A1D6Q2V7, A0A1D6QP54, B4FM66_MAIZE, C0PHB2_MAIZE, C4J8T3_MAIZE, Pco084581a, Cl21045_1
Type 1 protein exporter, and ABC-type xenobiotic transporter activity: LOC103646012, A0A1D6E9S4, LOC103646496, A0A1D6FZT2, A0A1D6K1V1, A0A1D6M514, A0A1D6N105, A0A1D6NRH1, A0A1D6P1I8, A0A1D6P4D5, LOC100274125, A0A1D6Q2V7, A0A1D6QP54, B4FM66_MAIZE, Pco084581a
Type 1 protein exporter: A0A1D6E9S4, LOC103646496, A0A1D6K1V1, A0A1D6N105, A0A1D6P1I8, A0A1D6P4D5, A0A1D6Q2V7, A0A1D6QP54
Glycine-tRNA ligase, beta subunit, and Valine-tRNA ligase: A0A1D6IZJ9, A0A1D6IZK0, A0A1D6J0W4, A0A1D6NXM4, A0A1D6NXM7
E3 ubiquitin-protein ligase RNF5/RNF185-like, and Erlin1/2: LOC100283782, AY110835, A0A1D6HVR8, A0A1D6JS47, A0A1D6K5S9, A0A1D6MRY8, B4F8N5_MAIZE, B4F9X1_MAIZE, B4FHW7_MAIZE, C0P654_MAIZE, Cl27617_1b
Erlin1/2, and E3 ubiquitin-protein ligase RNF5/RNF185-like: A0A1D6K5S9, A0A1D6MRY8, B4F8N5_MAIZE, B4FHW7_MAIZE, C0P654_MAIZE, Cl27617_1b
ABC-type xenobiotic transporter activity, and Domain in the RNA-binding Lupus La protein: A0A1D6E0T1, A0A1D6FYB8, A0A1D6LCF3, A0A1D6M0A9, K7VCA6_MAIZE
ABC transporters, and Glutathione S-transferase, C-terminal domain: A0A1D6HAB5, A0A1D6J8P4, LOC118476746, LOC103654853, GST23_MAIZE
Mixed, incl. Mitochondrial ATP synthase subunit, and Regulation of ATP metabolic process: A0A1D6F784, LOC100274436, LOC100281133, C0HGB5_MAIZE, K7UWQ3_MAIZE
Mixed, incl. Methylesterase/Alpha-hydroxynitrile lyase, and Zinc-binding: LOC103625765, A0A1D6HRJ1, A0A1D6ICM8, A0A1D6J438, A0A1D6J508, LOC100502535, A0A1D6N249, Cl14379_1, B4FX89_MAIZE, C0P9M6_MAIZE, K7VSH0_MAIZE
Methylesterase/Alpha-hydroxynitrile lyase, and Putative gypsy type transposon: A0A1D6ICM8, A0A1D6J438, A0A1D6J508, LOC100502535, Cl14379_1, C0P9M6_MAIZE
Asparagine-tRNA ligase, and glutamyl-tRNA(Gln) amidotransferase complex: LOC100217176, Pco123869, LOC103633183, GATA, GATB
Methyl jasmonate esterase activity, and Zinc-binding: LOC103625765, A0A1D6HRJ1, A0A1D6N249, B4FX89_MAIZE, K7VSH0_MAIZE
Mixed, incl. Low psii accumulation1 / Rep27, and Glutaredoxin, eukaryotic/virial: A0A1D6EAP7, A0A1D6HWW6, LOC103637972, B4FCK8_MAIZE, B4FIR4_MAIZE
Mixed, incl. Suberin biosynthetic process, and Peptidase S8, subtilisin, Asp-active site: LOC103648727, A0A1D6EH15, A0A1D6HKQ5, LOC103632537, LOC100278788, LOC103651606, A0A1D6P0U5, MYB164, C0PP60_MAIZE, K7V3P1_MAIZE
Mixed, incl. At5g01610-like superfamily, and ABC transporters in lipid homeostasis: A0A1D6EH15, A0A1D6HKQ5, LOC103651606, MYB164, C0PP60_MAIZE
Suberin biosynthetic process, and Peptidase S8, subtilisin, Asp-active site: LOC103648727, LOC103632537, LOC100278788, A0A1D6P0U5, K7V3P1_MAIZE
Mixed, incl. Transmembrane proteins 14C, and Heme transmembrane transport: LOC100284791, LOC103648379, A0A1D6DVR9, A0A1D6DXP2, A0A1D6DXQ6, A0A1D6E701, A0A1D6G3R5, A0A1D6G947, A0A1D6GAI2, LOC103632000, A0A1D6HZH7, A0A1D6I827, A0A1D6KMW3, A0A1D6LNK1, A0A1D6LUT6, A0A1D6MPH5, A0A1D6NXR5, A0A1D6P752, A0A1D6PBN7, A0A1D6PRK5, B4FJJ6_MAIZE, B4FKH6_MAIZE, B6SQN7_MAIZE, TIDP9198, B6U3M9_MAIZE, vdac2
Mixed, incl. Mce/MlaD, and ATPase dependent transmembrane transport complex: LOC100284791, A0A1D6E701, A0A1D6G3R5, A0A1D6GAI2, A0A1D6HZH7, A0A1D6LNK1, A0A1D6MPH5, A0A1D6P752, A0A1D6PBN7, B4FJJ6_MAIZE, B4FKH6_MAIZE, B6U3M9_MAIZE
Mce/MlaD, and ATPase dependent transmembrane transport complex: LOC100284791, A0A1D6G3R5, A0A1D6HZH7, A0A1D6MPH5, B4FKH6_MAIZE
Fatty acid transmembrane transporter activity, and Regulation of triglyceride transport: A0A1D6DVR9, A0A1D6G947, LOC103632000, A0A1D6I827, A0A1D6KMW3, A0A1D6LUT6, A0A1D6NXR5, A0A1D6PRK5, B6SQN7_MAIZE, TIDP9198
Regulation of triglyceride transport, and Fatty acid transmembrane transport: A0A1D6DVR9, A0A1D6G947, A0A1D6KMW3, A0A1D6LUT6, TIDP9198
Mixed, incl. Transcription factor TGA like domain, and Induced systemic resistance, jasmonic acid mediated signaling pathway: TRAF8, LOC103645864, LOC103646847, A0A1D6ES44, BZIP72, A0A1D6FKM5, A0A1D6G817, LOC103626007, A0A1D6H493, A0A1D6H494, A0A1D6HA27, Sut2, LOC100285034, A0A1D6HXA3, LOC103632890, A0A1D6IQY9, A0A1D6IZ90, A0A1D6IZC4, LOC100501068, A0A1D6J0E8, A0A1D6J7Y5, BZIP113, A0A1D6JFL0, A0A1D6JMA9, A0A1D6K1S0, Gpm828, LOC103637660, A0A1D6KS71, A0A1D6L4S2, FEA4, A0A1D6M550, Umc1814, LOC103650745, Gpm638, A0A1D6NZF3, A0A1D6P6X7, LOC103640475, A0A1D6QHE6, B4FF54_MAIZE, B4FJT6_MAIZE, TRAF18, B4G007_MAIZE, B6SLL3_MAIZE, B6SNX5_MAIZE, Gpm636, B6TAG3_MAIZE, B6TC58_MAIZE, B6TT52_MAIZE, bZIP70, Gpm517, C0PCW0_MAIZE, K7TU41_MAIZE, K7UBS2_MAIZE, K7V8F5_MAIZE
Mixed, incl. Transcription factor TGA like domain, and Regulatory protein NPR5/6: TRAF8, A0A1D6ES44, BZIP72, A0A1D6FKM5, A0A1D6G817, A0A1D6H493, A0A1D6H494, A0A1D6HA27, Sut2, LOC100285034, A0A1D6IQY9, A0A1D6IZC4, BZIP113, A0A1D6JMA9, Gpm828, FEA4, A0A1D6M550, Umc1814, LOC103650745, Gpm638, A0A1D6NZF3, A0A1D6QHE6, B4FF54_MAIZE, B4FJT6_MAIZE, TRAF18, B6SLL3_MAIZE, B6SNX5_MAIZE, B6TAG3_MAIZE, B6TC58_MAIZE, B6TT52_MAIZE, bZIP70, Gpm517, C0PCW0_MAIZE, K7UBS2_MAIZE, K7V8F5_MAIZE
Mixed, incl. Transcription factor TGA like domain, and Regulatory protein NPR5/6: TRAF8, A0A1D6ES44, BZIP72, A0A1D6FKM5, A0A1D6H493, A0A1D6HA27, Sut2, LOC100285034, A0A1D6IQY9, A0A1D6IZC4, BZIP113, Gpm828, FEA4, Umc1814, LOC103650745, Gpm638, A0A1D6NZF3, A0A1D6QHE6, B4FF54_MAIZE, B4FJT6_MAIZE, TRAF18, B6SNX5_MAIZE, B6TAG3_MAIZE, B6TC58_MAIZE, bZIP70, Gpm517, K7V8F5_MAIZE
Mixed, incl. Domain of unknown function (DUF3420), and Regulatory protein NPR: BZIP72, A0A1D6IQY9, BZIP113, FEA4, Umc1814, LOC103650745, Gpm638, A0A1D6QHE6, B4FJT6_MAIZE, TRAF18, Gpm517, K7V8F5_MAIZE
